Pathway: Neuroactive ligand signaling - Varanus komodoensis (Komodo dragon)
KEGG pathway vko04082
Organism: Varanus komodoensis (Komodo dragon) (Eukaryotes > Animals > Reptiles > Squamata)
Derived from the reference map by orthology, which does not show that the pathway is active here.
Class: Environmental Information Processing > Signaling molecules and interaction

## Interactions and regulation (reference wiring, genes placed by orthology)
- Key: -> activation, -| inhibition, => induced expression, =| repressed expression, --- binding, -+- dissociation, ..> indirect effect, -/- lost interaction, ... state change.
- L-Glutamate is linked to GRM1/GRM5, GRM2 group (GRM2, GRM3, GRM4, GRM6, GRM7, GRM8), GRIN3A group (GRIN3A, GRIN3B, GRIN1, GRIN2A, GRIN2B, GRIN2C, GRIN2D), GRIA1 group (GRIA1, GRIA2, GRIA3, GRIA4), GRIK1 group (GRIK1, GRIK2, GRIK3, GRIK4, GRIK5) and SLC1A1 group (SLC1A1, SLC1A2, SLC1A3, SLC1A7, 123032170 [SLC1A2], 123025234 [SLC1A6], 123018680 [SLC1A7]) (relation type not given)
- GRM1/GRM5 -> 123031584 [GNAQ]; GNAS
- 123031584 [GNAQ] -> PLCB2 group (PLCB2, PLCB3, PLCB4, PLCB1)
- PLCB2 group is linked to PRKCA/PRKCB/PRKCG via Diacylglycerol
- GNAS -> ADCY1 group (ADCY1, ADCY2, ADCY5, ADCY6, ADCY7, ADCY8, ADCY9, ADCY4)
- ADCY1 group is linked to PRKACB/PRKACA via 3',5'-Cyclic AMP
- GRM2 group -> GNB5 group (GNB5, GNAI3, GNAI2, GNB1, GNB2, GNB3, GNG3, GNG4, GNG5, GNG7, GNG10, GNGT2, GNG13, GNG2, GNG12, GNB4, GNG8, 123019948 [GNAI], 123025310 [GNAO], 123025326 [GNAO], 123023167 [GNG11])
- GNB5 group -| ADCY2 group (ADCY1, ADCY2, ADCY5, ADCY6, ADCY7, ADCY8, ADCY9, ADCY4, GABRR3, 123022184 [GABRR], 123022208 [GABRR])
- Calcium cation/Sodium cation is linked to GRIN3A group (relation type not given)
- Sodium cation is linked to GRIA1 group (relation type not given)
- L-Adrenaline/L-Noradrenaline is linked to ADRA1D/ADRA1A, ADRB1/ADRB2, ADRA2A group (ADRA2A, ADRA2B, ADRA2C, 123034020 [ADRA2A]) and SLC6A2 (relation type not given)
- ADRA1D/ADRA1A -> GNA11/123031584 [GNAQ]
- GNA11/123031584 [GNAQ] -> PLCB2 group
- ADRA2A group -> GNB5 group
- GNB5 group -| ADCY1 group
- ADRB1/ADRB2 -> GNAS
- L-Adrenaline/L-Noradrenaline is linked to SLC18A2/SLC18A1 (relation type not given)
- Sodium cation/Calcium cation is linked to GRIK1 group (relation type not given)
- L-Glutamate is linked to SLC17A6/SLC17A7/SLC17A8 (relation type not given)
- Histamine is linked to HRH1, HRH2 and HRH3/123022367 [HRH3] (relation type not given)
- HRH3/123022367 [HRH3] -> GNB5 group
- HRH2 -> GNAS
- HRH1 -> GNA11/123031584 [GNAQ]
- Histamine is linked to SLC18A2/SLC18A1 (relation type not given)
- 4-Aminobutanoate is linked to GABBR2/GABBR1, GABRR3 group (GABRR3, GABRA4, GABRA2, GABRA5, GABRA3, GABRA6, GABRA1, GABRB1, GABRB3, GABRB2, GABRD, GABRG1, GABRG3, GABRG2, GABRP, 123022184 [GABRR], 123022208 [GABRR], 123034920 [GABRE], 123018172 [GABRP], 123034984 [GABRQ]) and SLC6A1 group (SLC6A1, SLC6A11, SLC6A12, 123016518 [SLC6A1], 123016538 [SLC6A13]) (relation type not given)
- GABBR2/GABBR1 -> GNB5 group
- Glycine is linked to GLRA1 group (GLRA1, GLRB, GLRA3, 123023748 [GLRA3]) and SLC6A5/SLC6A9 (relation type not given)
- Cl- is linked to GLRA1 group (relation type not given)
- 4-Aminobutanoate is linked to SLC32A1/123017916 [SLC32A] (relation type not given)
- ATP/ADP/UTP is linked to P2RY1 group (P2RY1, P2RY2, P2RY4, P2RY6, 123019824 [P2RY1], 123029963 [P2RY11], 123030095 [P2RY11]) (relation type not given)
- P2RY1 group -> GNA11/123031584 [GNAQ]
- ATP is linked to 123029963 [P2RY11]/123030095 [P2RY11] (relation type not given)
- 123029963 [P2RY11]/123030095 [P2RY11] -> GNAS
- Acetylcholine is linked to CHRM3/CHRM5/123032478 [CHRM1], CHRM2 group (CHRM2, CHRM4, 123021485 [CHRM2], 123032042 [CHRM2]) and CHRNA3 group (CHRNA3, CHRNA4, CHRNA7, CHRNB2, CHRNB4, CHRNA6, 123030177 [CHRNA7], 123033004 [CHRNA7]) (relation type not given)
- CHRM2 group -> GNB5 group
- CHRM3/CHRM5/123032478 [CHRM1] -> GNA11/123031584 [GNAQ]
- Glycine is linked to SLC32A1/123017916 [SLC32A] (relation type not given)
- ADP/UDP-glucose is linked to P2RY13/P2RY12/P2RY14 (relation type not given)
- P2RY13/P2RY12/P2RY14 -> GNB5 group
- ATP is linked to P2RX2 group (P2RX2, P2RX1, P2RX3, P2RX4, P2RX5, P2RX6) (relation type not given)
- ATP is linked to ADORA1/ADORA3 (relation type not given)
- ADORA1/ADORA3 -> GNAS
- Adenosine is linked to ADORA2A/ADORA2B/123026060 [ADORA2A] (relation type not given)
- ADORA2A/ADORA2B/123026060 [ADORA2A] -> GNB5 group
- Sodium cation/Calcium cation is linked to P2RX2 group (relation type not given)
- ACHE is linked to CHAT via Choline
- CHAT is linked to SLC18A3 via Acetylcholine
- Sodium cation/Calcium cation is linked to CHRNA3 group (relation type not given)
- POMC -> MC3R/MC4R
- MC3R/MC4R -> GNAS
- ATP is linked to SLC17A9 (relation type not given)
- Dopamine is linked to DRD1, DRD5/123027033 [DRD5] and DRD2/DRD3/DRD4 (relation type not given)
- DRD1 -> 123031584 [GNAQ]
- DRD2/DRD3/DRD4 -> GNB5 group
- GNB5 group -| ADCY5
- DRD5/123027033 [DRD5] -> GNAL/GNAS
- GNAL/GNAS -> ADCY5
- ADCY5 is linked to PRKACB/PRKACA via 3',5'-Cyclic AMP
- Dopamine is linked to SLC18A2/SLC18A1 (relation type not given)
- AGRP -| MC3R/MC4R
- POMC -> OGFRL1 group (OGFRL1, OGFR, OPRD1, OPRK1, OPRL1, OPRM1)
- OGFRL1 group -> GNB5 group
- PDYN -> OGFRL1 group
- PENK -> OGFRL1 group
- PNOC -> OGFRL1 group
- TAC1 -> TACR1
- TACR1 -> GNA11/123031584 [GNAQ]
- Serotonin is linked to HTR2C/HTR2B, HTR4 group (HTR4, HTR6, HTR7, 123022615 [HTR7]), HTR1B group (HTR1B, HTR1E, HTR1D, HTR1F, HTR1A, HTR5A, 123027388 [HTR5]), 123036852 [HTR3] and SLC6A4/123028747 [SLC6A4] (relation type not given)
- HTR1B group -> GNB5 group
- HTR4 group -> GNAS
- HTR2C/HTR2B -> GNA11/123031584 [GNAQ]
- TAC1 -> TACR2
- TACR2 -> GNA11/123031584 [GNAQ]
- TAC3 -> TACR3
- TACR3 -> GNA11/123031584 [GNAQ]
- Sodium cation is linked to 123036852 [HTR3] (relation type not given)
- Serotonin is linked to SLC18A2/SLC18A1 (relation type not given)

## Genes
- GRM1 (123032748): metabotropic glutamate receptor 1 isoform X1 [K04603]
- GRM5 (123029270): metabotropic glutamate receptor 5 isoform X1 [K04604]
- 123031584: guanine nucleotide-binding protein G(q) subunit alpha [K04634]
- PLCB2 (123026780): 1-phosphatidylinositol 4,5-bisphosphate phosphodiesterase beta-2 isoform X1 [K05858; EC 3.1.4.11]
- PLCB3 (123032550): 1-phosphatidylinositol 4,5-bisphosphate phosphodiesterase beta-3 [K05858; EC 3.1.4.11]
- PLCB4 (123035714): 1-phosphatidylinositol 4,5-bisphosphate phosphodiesterase beta-4 [K05858; EC 3.1.4.11]
- PLCB1 (123035715): 1-phosphatidylinositol 4,5-bisphosphate phosphodiesterase beta-1 isoform X1 [K05858; EC 3.1.4.11]
- PRKCA (123033095): protein kinase C alpha type isoform X1 [K02677; EC 2.7.11.13]
- PRKCB (123034854): protein kinase C beta type isoform X1 [K19662; EC 2.7.11.13]
- PRKCG (123032105): protein kinase C gamma type isoform X1 [K19663; EC 2.7.11.13]
- GNAS (123036275): guanine nucleotide-binding protein G(s) subunit alpha isoform X1 [K04632]
- ADCY1 (123035478): adenylate cyclase type 1 isoform X1 [K08041; EC 4.6.1.1]
- ADCY2 (123029667): adenylate cyclase type 2 isoform X1 [K08042; EC 4.6.1.1]
- ADCY4 (123021770): adenylate cyclase type 4 isoform X1 [K08044; EC 4.6.1.1]
- ADCY5 (123027333): adenylate cyclase type 5 [K08045; EC 4.6.1.1]
- ADCY6 (123019207): adenylate cyclase type 6 [K08046; EC 4.6.1.1]
- ADCY7 (123022135): adenylate cyclase type 7 isoform X1 [K08047; EC 4.6.1.1]
- ADCY8 (123033688): LOW QUALITY PROTEIN: adenylate cyclase type 8 [K08048; EC 4.6.1.1]
- ADCY9 (123025128): adenylate cyclase type 9 [K08049; EC 4.6.1.1]
- PRKACB (123024633): cAMP-dependent protein kinase catalytic subunit beta isoform X1 [K04345; EC 2.7.11.11]
- PRKACA (123035427): cAMP-dependent protein kinase catalytic subunit alpha isoform X1 [K04345; EC 2.7.11.11]
- GRM2 (123034141): metabotropic glutamate receptor 2 [K04605]
- GRM3 (123020046): metabotropic glutamate receptor 3 [K04606]
- GRM4 (123030413): metabotropic glutamate receptor 4 [K04607]
- GRM6 (123024031): metabotropic glutamate receptor 6 [K04608]
- GRM7 (123034485): metabotropic glutamate receptor 7 [K04609]
- GRM8 (123020040): metabotropic glutamate receptor 8 [K04610]
- 123019948: guanine nucleotide-binding protein G(i) subunit alpha-1 [K04630]
- GNAI3 (123029931): guanine nucleotide-binding protein G(i) subunit alpha-3 [K04630]
- GNAI2 (123034140): guanine nucleotide-binding protein G(i) subunit alpha-2 [K04630]
- 123025310: guanine nucleotide-binding protein G(o) subunit alpha [K04534]
- 123025326: guanine nucleotide-binding protein G(o) subunit alpha-like [K04534]
- GNB1 (123030927): guanine nucleotide-binding protein G(I)/G(S)/G(T) subunit beta-1 [K04536]
- GNB2 (123016698): guanine nucleotide-binding protein G(I)/G(S)/G(T) subunit beta-2 [K04537]
- GNB3 (123033196): guanine nucleotide-binding protein G(I)/G(S)/G(T) subunit beta-3 [K07825]
- GNB4 (123025647): guanine nucleotide-binding protein subunit beta-4 isoform X1 [K04538]
- GNB5 (123027726): guanine nucleotide-binding protein subunit beta-5 isoform X1 [K04539]
- GNG2 (123026732): guanine nucleotide-binding protein G(I)/G(S)/G(O) subunit gamma-2 [K07826]
- GNG3 (123032538): guanine nucleotide-binding protein G(I)/G(S)/G(O) subunit gamma-3 [K04540]
- GNG4 (123018174): guanine nucleotide-binding protein G(I)/G(S)/G(O) subunit gamma-4 [K04541]
- GNG5 (123024570): guanine nucleotide-binding protein G(I)/G(S)/G(O) subunit gamma-5 [K04542]
- GNG7 (123017618): guanine nucleotide-binding protein G(I)/G(S)/G(O) subunit gamma-7 [K04543]
- GNG8 (123026193): guanine nucleotide-binding protein G(I)/G(S)/G(O) subunit gamma-8 [K04544]
- GNG10 (123022300): guanine nucleotide-binding protein G(I)/G(S)/G(O) subunit gamma-10 [K04545]
- 123023167: guanine nucleotide-binding protein G(I)/G(S)/G(O) subunit gamma-11 [K04546]
- GNG12 (123028568): guanine nucleotide-binding protein G(I)/G(S)/G(O) subunit gamma-12 [K04347]
- GNG13 (123034887): guanine nucleotide-binding protein G(I)/G(S)/G(O) subunit gamma-13 [K04547]
- GNGT2 (123030619): guanine nucleotide-binding protein G(I)/G(S)/G(O) subunit gamma-T2 [K04549]
- GRIN1 (123028365): glutamate receptor ionotropic, NMDA 1 isoform X1 [K05208]
- GRIN2A (123025044): glutamate receptor ionotropic, NMDA 2A [K05209]
- GRIN2B (123036211): glutamate receptor ionotropic, NMDA 2B [K05210]
- GRIN2C (123035644): glutamate receptor ionotropic, NMDA 2C [K05211]
- GRIN2D (123032172): glutamate receptor ionotropic, NMDA 2D [K05212]
- GRIN3A (123034789): glutamate receptor ionotropic, NMDA 3A [K05213]
- GRIN3B (123036565): glutamate receptor ionotropic, NMDA 3B [K05214]
- GRIA1 (123034002): glutamate receptor 1 isoform X1 [K05197]
- GRIA2 (123023736): glutamate receptor 2 isoform X1 [K05198]
- GRIA3 (123021907): glutamate receptor 3 [K05199]
- GRIA4 (123029453): glutamate receptor 4 isoform X1 [K05200]
- GRIK1 (123029133): glutamate receptor ionotropic, kainate 1 [K05201]
- GRIK2 (123021998): glutamate receptor ionotropic, kainate 2 [K05202]
- GRIK3 (123017851): glutamate receptor ionotropic, kainate 3 [K05203]
- GRIK4 (123028044): glutamate receptor ionotropic, kainate 4 [K05204]
- GRIK5 (123025984): glutamate receptor ionotropic, kainate 5 [K05205]
- SLC1A1 (123031533): excitatory amino acid transporter 3 [K05612]
- SLC1A2 (123026851): excitatory amino acid transporter 2 [K05613]
- 123032170: excitatory amino acid transporter 2-like [K05613]
- SLC1A3 (123024025): excitatory amino acid transporter 1 isoform X1 [K05614]
- 123025234: excitatory amino acid transporter 1-like isoform X1 [K05617]
- 123018680: excitatory amino acid transporter 5-like [K05618]
- SLC1A7 (123023331): excitatory amino acid transporter 5 isoform X1 [K05618]
- SLC17A6 (123021241): vesicular glutamate transporter 2 [K12302]
- SLC17A7 (123032216): vesicular glutamate transporter 1 [K12302]
- SLC17A8 (123036268): vesicular glutamate transporter 3 [K12302]
- GABBR2 (123029644): gamma-aminobutyric acid type B receptor subunit 2 [K04615]
- GABBR1 (123034394): gamma-aminobutyric acid type B receptor subunit 1 [K04615]
- GABRA4 (123017023): gamma-aminobutyric acid receptor subunit alpha-4 [K05175]
- GABRA2 (123017033): gamma-aminobutyric acid receptor subunit alpha-2 [K05175]
- GABRA5 (123033287): gamma-aminobutyric acid receptor subunit alpha-5 [K05175]
- GABRA3 (123034967): gamma-aminobutyric acid receptor subunit alpha-3 [K05175]
- GABRA6 (123035503): gamma-aminobutyric acid receptor subunit alpha-6 [K05175]
- GABRA1 (123035506): gamma-aminobutyric acid receptor subunit alpha-1 [K05175]
- GABRB1 (123017026): gamma-aminobutyric acid receptor subunit beta-1 isoform X1 [K05181]
- GABRB3 (123033291): gamma-aminobutyric acid receptor subunit beta-3 [K05181]
- GABRB2 (123035508): gamma-aminobutyric acid receptor subunit beta-2 isoform X1 [K05181]
- GABRD (123030958): gamma-aminobutyric acid receptor subunit delta [K05184]
- 123034920: gamma-aminobutyric acid receptor subunit gamma-4-like [K05185]
- GABRG1 (123017034): gamma-aminobutyric acid receptor subunit gamma-1 [K05186]
- GABRG3 (123033283): gamma-aminobutyric acid receptor subunit gamma-3 [K05186]
- GABRG2 (123035495): gamma-aminobutyric acid receptor subunit gamma-2 isoform X1 [K05186]
- 123018172: gamma-aminobutyric acid receptor subunit pi-like [K05189]
- GABRP (123030369): gamma-aminobutyric acid receptor subunit pi [K05189]
- 123034984: gamma-aminobutyric acid receptor subunit beta-4 isoform X1 [K05192]
- 123022184: gamma-aminobutyric acid receptor subunit rho-2 isoform X1 [K05190]
- 123022208: gamma-aminobutyric acid receptor subunit rho-1 [K05190]
- GABRR3 (123029149): gamma-aminobutyric acid receptor subunit rho-3 [K05190]
- 123016518: sodium- and chloride-dependent GABA transporter 1-like [K05034]
- SLC6A1 (123034128): sodium- and chloride-dependent GABA transporter 1 [K05034]
- 123016538: sodium- and chloride-dependent GABA transporter 2-like [K05046]
- SLC6A11 (123034137): sodium- and chloride-dependent GABA transporter 3 [K05044]
- SLC6A12 (123016530): sodium- and chloride-dependent betaine transporter [K05045]
- 123017916: vesicular inhibitory amino acid transporter-like [K15015]
- SLC32A1 (123028502): vesicular inhibitory amino acid transporter [K15015]
- GLRA1 (123035808): glycine receptor subunit alpha-1 [K05193]
- 123023748: glycine receptor subunit alpha-3 [K05195]
- GLRA3 (123023780): glycine receptor subunit alpha-3 [K05195]
- GLRB (123023795): glycine receptor subunit beta [K05196]
- SLC6A5 (123021190): sodium- and chloride-dependent glycine transporter 2 [K05038]
- SLC6A9 (123029429): sodium- and chloride-dependent glycine transporter 1 isoform X1 [K05038]
- 123032478: muscarinic acetylcholine receptor M1-like [K04129]
- CHRM3 (123018022): muscarinic acetylcholine receptor M3 [K04131]
- CHRM5 (123026700): muscarinic acetylcholine receptor M5 [K04133]
- GNA11 (123035340): guanine nucleotide-binding protein subunit alpha-11 [K04635]
- 123021485: LOW QUALITY PROTEIN: muscarinic acetylcholine receptor M2-like [K04130]
- CHRM2 (123025382): muscarinic acetylcholine receptor M2 [K04130]
- 123032042: LOW QUALITY PROTEIN: muscarinic acetylcholine receptor M2-like [K04130]
- CHRM4 (123026715): muscarinic acetylcholine receptor M4 [K04132]
- CHRNA7 (123027727): CHRNA7-FAM7A fusion protein [K04809]
- 123030177: neuronal acetylcholine receptor subunit alpha-7-like [K04809]
- 123033004: neuronal acetylcholine receptor subunit alpha-7-like [K04809]
- CHRNA4 (123036209): neuronal acetylcholine receptor subunit alpha-4 isoform X1 [K04806]
- CHRNB2 (123032598): neuronal acetylcholine receptor subunit beta-2 isoform X1 [K04813]
- CHRNA3 (123033764): neuronal acetylcholine receptor subunit alpha-3 [K04805]
- CHRNB4 (123033763): neuronal acetylcholine receptor subunit beta-4 [K04815]
- CHRNA6 (123030252): neuronal acetylcholine receptor subunit alpha-6 [K04808]
- ACHE (123016704): acetylcholinesterase [K01049; EC 3.1.1.7]
- SLC5A7 (123023026): high affinity choline transporter 1 [K14387]
- 123029554: LOW QUALITY PROTEIN: high affinity choline transporter 1-like [K14387]
- CHAT (123018257): choline O-acetyltransferase [K00623; EC 2.3.1.6]
- SLC18A3 (123018269): LOW QUALITY PROTEIN: vesicular acetylcholine transporter [K14636]
- DRD1 (123035849): D(1A) dopamine receptor [K04144]
- DRD5 (123017114): D(1B) dopamine receptor [K05840]
- 123027033: D(1) dopamine receptor-like [K05840]
- GNAL (123021582): guanine nucleotide-binding protein G(olf) subunit alpha isoform X1 [K04633]
- DRD2 (123036856): D(2) dopamine receptor isoform X1 [K04145]
- DRD3 (123029343): D(3) dopamine receptor [K04146]
- DRD4 (123021364): D(4) dopamine receptor [K04147]
- SLC18A2 (123028113): synaptic vesicular amine transporter [K08155]
- SLC18A1 (123029755): chromaffin granule amine transporter [K08155]
- HTR2C (123034972): 5-hydroxytryptamine receptor 2C [K04157]
- HTR2B (123036768): LOW QUALITY PROTEIN: 5-hydroxytryptamine receptor 2B [K04157]
- HTR4 (123035898): 5-hydroxytryptamine receptor 4 [K04160]
- HTR6 (123030938): 5-hydroxytryptamine receptor 6 [K04162]
- HTR7 (123018221): 5-hydroxytryptamine receptor 7 [K04163]
- 123022615: LOW QUALITY PROTEIN: 5-hydroxytryptamine receptor 7-like [K04163]
- HTR1B (123019154): 5-hydroxytryptamine receptor 1B [K04153]
- HTR1E (123019180): 5-hydroxytryptamine receptor 1E [K04153]
- HTR1D (123026033): 5-hydroxytryptamine receptor 1D [K04153]
- HTR1F (123029427): 5-hydroxytryptamine receptor 1F [K04153]
- HTR1A (123031302): 5-hydroxytryptamine receptor 1A [K04153]
- HTR5A (123020928): 5-hydroxytryptamine receptor 5A [K04161]
- 123027388: 5-hydroxytryptamine receptor 5B-like [K04161]
- 123036852: 5-hydroxytryptamine receptor 3A-like [K04819]
- SLC6A4 (123023478): sodium-dependent serotonin transporter [K05037]
- 123028747: sodium-dependent serotonin transporter-like [K05037]
- ADRA1A (123027183): alpha-1A adrenergic receptor [K04135]
- ADRA1D (123022992): alpha-1D adrenergic receptor [K04137]
- ADRB1 (123027937): beta-1 adrenergic receptor isoform X1 [K04141]
- ADRB2 (123035890): beta-2 adrenergic receptor isoform X1 [K04142]
- ADRA2A (123027637): alpha-2A adrenergic receptor [K04138]
- 123034020: alpha-2Da adrenergic receptor-like [K04138]
- ADRA2B (123016764): alpha-2B adrenergic receptor [K04139]
- ADRA2C (123017109): alpha-2C adrenergic receptor [K04140]
- SLC6A2 (123022376): sodium-dependent noradrenaline transporter [K05035]
- HRH1 (123034189): histamine H1 receptor [K04149]
- HRH2 (123034030): histamine H2 receptor [K04150]
- 123022367: histamine H3 receptor-like [K04151]
- HRH3 (123036323): histamine H3 receptor [K04151]
- 123019824: P2Y purinoceptor 1-like [K04270]
- P2RY1 (123024839): P2Y purinoceptor 1 [K04270]
- P2RY2 (123033540): P2Y purinoceptor 2 isoform X1 [K04269]
- P2RY4 (123027218): P2Y purinoceptor 4 [K04271]
- P2RY6 (123033572): P2Y purinoceptor 6 [K04272]
- 123029963: P2Y purinoceptor 11-like [K08387]
- 123030095: P2Y purinoceptor 11-like isoform X1 [K08387]
- P2RY12 (123024807): P2Y purinoceptor 12 [K04298]
- P2RY13 (123024805): P2Y purinoceptor 13 [K08388]
- P2RY14 (123024806): P2Y purinoceptor 14 [K04299]
- P2RX1 (123023502): P2X purinoceptor 1 isoform X1 [K05215]
- P2RX2 (123030337): P2X purinoceptor 2 [K05216]
- P2RX3 (123018592): P2X purinoceptor 3 [K05217]
- P2RX4 (123028585): P2X purinoceptor 4 isoform X1 [K05218]
- P2RX5 (123023442): P2X purinoceptor 5 isoform X1 [K05219]
- P2RX6 (123030364): P2X purinoceptor 6 isoform X1 [K05221]
- ADORA1 (123031983): adenosine receptor A1 [K04265]
- ADORA3 (123024377): adenosine receptor A3 [K04268]
- 123026060: adenosine receptor A1-like [K04266]
- ADORA2A (123030327): adenosine receptor A2a [K04266]
- ADORA2B (123023579): adenosine receptor A2b [K04267]
- SLC17A9 (123036222): solute carrier family 17 member 9 [K12303]
- POMC (123033614): pro-opiomelanocortin [K05228]
- AGRP (123025349): agouti-related protein [K05231]
- MC3R (123036317): melanocortin receptor 3 [K04201]
- MC4R (123021594): melanocortin receptor 4 [K04202]
- PDYN (123036455): proenkephalin-B [K15840]
- PENK (123020534): proenkephalin-A [K18832]
- PNOC (123033652): prepronociceptin [K25696]
- OPRD1 (123025864): delta-type opioid receptor isoform X1 [K04213]
- OPRK1 (123020399): kappa-type opioid receptor isoform X1 [K04214]
- OPRM1 (123032681): mu-type opioid receptor isoform X1 [K04215]
- OPRL1 (123036230): nociceptin receptor isoform X1 [K04216]
- OGFRL1 (123019093): opioid growth factor receptor-like protein 1 isoform X1 [K27951]
- OGFR (123036129): opioid growth factor receptor isoform X1 [K27951]
- TAC1 (123023041): protachykinin-1 [K05239]
- TAC3 (123029914): tachykinin-3 [K05240]
- TACR1 (123016772): substance-P receptor [K04222]
- TACR2 (123018211): LOW QUALITY PROTEIN: substance-K receptor [K04223]
- TACR3 (123022646): neuromedin-K receptor [K04224]
